Pentose and glucuronate interconversion in Aquisalinus flavus

Class: Carbohydrate metabolism. Proteins placed by automatic annotation (unreviewed entries).

Member: mannonate dehydratase (EC 4.2.1.8). Genes: rspA (GCM10011342_19830, A0A8J2Y6K4)
  D-mannonate = 2-dehydro-3-deoxy-D-gluconate + H2O [RHEA:20097]
Member: glucuronate isomerase (EC 5.3.1.12). Genes: uxaC (GCM10011342_19800, A0A8J2V5F1)
  aldehydo-D-galacturonate = keto-D-tagaturonate [RHEA:27702]
  D-glucuronate = D-fructuronate [RHEA:13049]
